# Cobalamin transport and metabolism - Rhizobium anhuiense bv. trifolii
KEGG pathway raw04980
Organism: Rhizobium anhuiense bv. trifolii (Prokaryotes > Bacteria > Alphaproteobacteria > Rhizobium)
The steps and any description are KEGG's general ones. This genome's genes are matched to them by orthology.
Class: Organismal Systems > Digestive system

## Interactions and regulation (reference wiring, genes placed by orthology)
  NE851_30865 [MMAB] activates Cob(II)alamin by binding.
  Cobamide coenzyme activates scpA.

## Genes
  NE851_30865: cob(I)yrinic acid a,c-diamide adenosyltransferase [K00798; EC 2.5.1.17]
  scpA (NE851_04135): methylmalonyl-CoA mutase [K01847; EC 5.4.99.2]
  metH (NE851_26265): methionine synthase [K00548; EC 2.1.1.13]
